UDP-alpha-D-xylose biosynthesis in Actinia tenebrosa

Class: Nucleotide-sugar biosynthesis. Proteins placed by automatic annotation (unreviewed entries).

Sub-pathway: UDP-alpha-D-xylose from UDP-alpha-D-glucuronate
Step 1 of 1: UDP-glucuronate decarboxylase (EC 4.1.1.35). Genes: LOC116289963 (A0A6P8H8N0)
  UDP-alpha-D-glucuronate + H(+) = UDP-alpha-D-xylose + CO2 [RHEA:23916]
